beta-Alanine metabolism - Methylovorus sp. MP688
KEGG pathway mep00410
Organism: Methylovorus sp. MP688 (Prokaryotes > Bacteria > Betaproteobacteria > Methylovorus)
Derived from the reference map by orthology, which does not show that the pathway is active here.
Class: Metabolism > Metabolism of other amino acids

Reactions:
* beta-Alanine <=> 3-Oxopropanoate. beta-Alanine + 2-Oxoglutarate <=> 3-Oxopropanoate + L-Glutamate (R00908, EC 2.6.1.19). Catalysed by 4-aminobutyrate aminotransferase / (S)-3-amino-2-methylpropionate transaminase / 5-aminovalerate transaminase: gabT (MPQ_1273).
* beta-Alanine => Pantothenate. ATP + (R)-Pantoate + beta-Alanine <=> AMP + Diphosphate + Pantothenate (R02473, EC 6.3.2.1). Catalysed by pantoate--beta-alanine ligase: panC (MPQ_2119).
* L-Aspartate => beta-Alanine. L-Aspartate <=> beta-Alanine + CO2 (R00489, EC 4.1.1.11). Catalysed by aspartate 1-decarboxylase: panD (MPQ_2121).
